Acarbose and validamycin biosynthesis - Calycomorphotria hydatis
KEGG pathway chya00525
Organism: Calycomorphotria hydatis (Prokaryotes > Bacteria > Planctomycetota > Calycomorphotria)
Projected from a reference pathway through KEGG orthologs, so not all of it need apply to this organism.
Class: Metabolism > Biosynthesis of other secondary metabolites

[Reactions]
D-Glucose 1-phosphate => dTDP-glucose. dTTP + D-Glucose 1-phosphate <=> Diphosphate + dTDP-glucose (R02328, EC 2.7.7.24). Catalysed by glucose-1-phosphate thymidylyltransferase: rmlA (V22_40150).
dTDP-glucose => dTDP-4-oxo-6-deoxy-D-glucose. dTDP-glucose <=> dTDP-4-oxo-6-deoxy-D-glucose + H2O (R06513, EC 4.2.1.46). Catalysed by dTDP-glucose 4,6-dehydratase: rffG (V22_40130).
